3',5'-cyclic AMP degradation in Drosophila yakuba

Class: Purine metabolism. Proteins placed by automatic annotation (unreviewed entries).

Other members. Genes: Dyak\GE14311 (Dyak_GE14311, B4P9Q8)
